Histidine biosynthesis in Veillonella parvula DSM 2008

Genome GCF_000024945.1 (Negativicutes); 11 of 11 orthologous groups present.

- PrsA, Phosphoribosylpyrophosphate synthetase (COG0462; EC 2.7.6.1): VPAR_RS03090 (WP_004693255.1, 317 aa)
  D-ribose 5-phosphate + ATP = 5-phospho-alpha-D-ribose 1-diphosphate + AMP + H(+)
- HisG, ATP phosphoribosyltransferase (COG0040; EC 2.4.2.17): VPAR_RS00630 (WP_012863726.1, 534 aa)
  1-(5-phospho-beta-D-ribosyl)-ATP + diphosphate = 5-phospho-alpha-D-ribose 1-diphosphate + ATP
- HisI2, Phosphoribosyl-ATP pyrophosphohydrolase (COG0140; EC 3.6.1.31): VPAR_RS00660 (WP_012863732.1, 108 aa)
  1-(5-phospho-beta-D-ribosyl)-ATP + H2O = 1-(5-phospho-beta-D-ribosyl)-5'-AMP + diphosphate + H(+)
- HisI1, Phosphoribosyl-AMP cyclohydrolase (COG0139; EC 3.5.4.19): VPAR_RS00655 (WP_012863731.1, 105 aa)
  1-(5-phospho-beta-D-ribosyl)-5'-AMP + H2O = 1-(5-phospho-beta-D-ribosyl)-5-[(5-phospho-beta-D-ribosylamino)methylideneamino]imidazole-4-carboxamide
- HisA, Phosphoribosylformimino-5-aminoimidazole carboxamide ribonucleotide (ProFAR) isomerase (COG0106; EC 5.3.1.16): VPAR_RS00645 (WP_012863729.1, 240 aa)
  1-(5-phospho-beta-D-ribosyl)-5-[(5-phospho-beta-D-ribosylamino)methylideneamino]imidazole-4-carboxamide = 5-[(5-phospho-1-deoxy-D-ribulos-1-ylimino)methylamino]-1-(5-phospho-beta-D-ribosyl)imidazole-4-carboxamide
- HisF, Imidazole glycerol-phosphate, synthase subunit (COG0107; EC 4.3.2.10): VPAR_RS00650 (WP_012863730.1, 252 aa)
  5-[(5-phospho-1-deoxy-D-ribulos-1-ylimino)methylamino]-1-(5-phospho-beta-D-ribosyl)imidazole-4-carboxamide + L-glutamine = D-erythro-1-(imidazol-4-yl)glycerol 3-phosphate + 5-amino-1-(5-phospho-beta-D-ribosyl)imidazole-4-carboxamide + L-glutamate + H(+)
- HisH, Imidazole glycerol-phosphate synthase, glutamine amidotransferase subunit (COG0118; EC 4.3.2.10): VPAR_RS00670 (WP_012863734.1, 208 aa)
  5-[(5-phospho-1-deoxy-D-ribulos-1-ylimino)methylamino]-1-(5-phospho-beta-D-ribosyl)imidazole-4-carboxamide + L-glutamine = D-erythro-1-(imidazol-4-yl)glycerol 3-phosphate + 5-amino-1-(5-phospho-beta-D-ribosyl)imidazole-4-carboxamide + L-glutamate + H(+)
- HisB2, Imidazole glycerol-phosphate dehydratase (COG0131; EC 4.2.1.19): VPAR_RS00640 (WP_012863728.1, 196 aa)
  D-erythro-1-(imidazol-4-yl)glycerol 3-phosphate = 3-(imidazol-4-yl)-2-oxopropyl phosphate + H2O
- HisB1/GmhB, Histidinol phosphatase, HAD superfamily (COG0241; EC 3.1.3.15): VPAR_RS03825 (WP_012864235.1, 164 aa)
  L-histidinol phosphate + H2O = L-histidinol + phosphate
- HIS2, Histidinol phosphatase, PHP family (COG1387; EC 3.1.3.15): VPAR_RS00620 (WP_012863724.1, 287 aa)
  L-histidinol phosphate + H2O = L-histidinol + phosphate
- HisD, Histidinol dehydrogenase (COG0141; EC 1.1.1.23): VPAR_RS00635 (WP_012863727.1, 425 aa)
  L-histidinol + 2 NAD(+) + H2O = L-histidine + 2 NADH + 3 H(+)
